Organism: Prevotella amnii DNF00058. Proteins placed by automatic annotation (unreviewed entries).

Sub-pathway: XMP from xanthine
Step 1 of 1: xanthine phosphoribosyltransferase (EC 2.4.2.22). Genes: xpt (HMPREF9302_02500, A0A096B1D5)
  XMP + diphosphate = xanthine + 5-phospho-alpha-D-ribose 1-diphosphate [RHEA:10800]

Pathway: XMP biosynthesis via salvage pathway (purine metabolism) in Prevotella amnii DNF00058.
